NAD(+) biosynthesis in Halorubrum xinjiangense

Class: Cofactor biosynthesis. Proteins placed by automatic annotation (unreviewed entries).

Sub-pathway: NAD(+) from deamido-NAD(+) (ammonia route)
Step 1 of 1: NAD(+) synthase (EC 6.3.1.5). Genes: nadE (SAMN04488067_110110, A0A1G7PXZ3), SAMN04488067_12020 (A0A1G7SDM0)
  deamido-NAD(+) + NH4(+) + ATP = AMP + diphosphate + NAD(+) + H(+) [RHEA:21188]

Sub-pathway: NAD(+) from nicotinamide D-ribonucleotide
Step 1 of 1: nicotinamide-nucleotide adenylyltransferase (EC 2.7.7.1). Genes: SAMN04488067_11248 (A0A1G7QL59)
  beta-nicotinamide D-ribonucleotide + ATP + H(+) = diphosphate + NAD(+) [RHEA:21360]

Sub-pathway: quinolinate from L-kynurenine
Step 2 of 3: kynureninase (EC 3.7.1.3). Genes: SAMN04488067_11611 (A0A1G7RM67)
  L-kynurenine + H2O = anthranilate + L-alanine + H(+) [RHEA:16813]
  3-hydroxy-L-kynurenine + H2O = 3-hydroxyanthranilate + L-alanine + H(+) [RHEA:25143]
